Glutathione metabolism in Duganella rivi

Class: Sulfur metabolism. Proteins placed by automatic annotation (unreviewed entries).

Member: glutathione gamma-glutamate hydrolase (EC 3.4.19.13); gamma-glutamyltransferase (EC 2.3.2.2). Genes: ggt (GTP45_00520, A0A7X4GLN6)
  glutathione + H2O = L-cysteinylglycine + L-glutamate [RHEA:28807]
  an N-terminal (5-L-glutamyl)-[peptide] + an alpha-amino acid = 5-L-glutamyl amino acid + an N-terminal L-alpha-aminoacyl-[peptide] [RHEA:23904]
  an S-substituted glutathione + H2O = an S-substituted L-cysteinylglycine + L-glutamate [RHEA:59468]
Member: glutathione gamma-glutamate hydrolase (EC 3.4.19.13); gamma-glutamyltransferase (EC 2.3.2.2). Genes: ggt (GTP45_03465, A0A7X4GNS9)
  an S-substituted glutathione + H2O = an S-substituted L-cysteinylglycine + L-glutamate [RHEA:59468]
  glutathione + H2O = L-cysteinylglycine + L-glutamate [RHEA:28807]
  an N-terminal (5-L-glutamyl)-[peptide] + an alpha-amino acid = 5-L-glutamyl amino acid + an N-terminal L-alpha-aminoacyl-[peptide] [RHEA:23904]
